Reactions with no subsystem in unclassified RF39 Mollicutes (metagenomic species pangenome msp_1252) (part 1 of 2)
Subsystem of Gut microbiome atlas model msp_1252, a genome-scale metabolic model of unclassified RF39 Mollicutes (metagenomic species pangenome msp_1252). It holds 316 reactions.

1. Triphosphate phosphohydrolase, EC 3.6.1.25, 3.6.1.1
   Phosphate + PPi → H2O + Triphosphate  (cytosol)

2. adenylate kinase (Inorganic triphosphate), EC 2.7.4.3
   AMP + H+ + Triphosphate ⇌ ADP + PPi  (cytosol)

3. Adenosine 3',5'-bisphosphate 3'(2')-phosphohydrolase, EC 3.1.3.7
   H2O + Adenosine 3-5-bisphosphate → Phosphate + AMP + H+  (cytosol)

4. ATP:D-fructose 6-phosphotransferase, EC 2.7.1.1, 2.7.1.4
   ATP + D-Fructose → ADP + D-fructose-6-phosphate  (cytosol)

5. D-Glucose-6-phosphate ketol-isomerase, EC 5.3.1.9
   D-glucose-6-phosphate ⇌ D-fructose-6-phosphate  (cytosol)

6. Glycerophosphodiester glycerophosphohydrolase, EC 3.1.4.46
   H2O + Glycerophosphodiester → Alcohol + Glycerol-3-phosphate  (cytosol)

7. Phosphatidylglycerol synthase (n-C12:0), EC 2.7.8.5
   Glycerol-3-phosphate + CDP-1,2-didodecanoylglycerol ⇌ CMP + Phosphatidylglycerophosphate didodecanoyl  (cytosol)

8. Phosphatidylglycerol synthase (n-C14:0), EC 2.7.8.5
   Glycerol-3-phosphate + CDP-1,2-ditetradecanoylglycerol ⇌ CMP + Phosphatidylglycerophosphate ditetradecanoyl  (cytosol)

9. Phosphatidylglycerol synthase (n-C14:1), EC 2.7.8.5
   Glycerol-3-phosphate + CDP-1,2-ditetradec-7-enoylglycerol ⇌ CMP + Phosphatidylglycerophosphate ditetradec-7-enoyl  (cytosol)

10. Phosphatidylglycerol synthase (n-C16:0), EC 2.7.8.5
   Glycerol-3-phosphate + CDP-1,2-dihexadecanoylglycerol → CMP + Phosphatidylglycerophosphate dihexadecanoyl  (cytosol)

11. Phosphatidylglycerol synthase (n-C16:1), EC 2.7.8.5
   Glycerol-3-phosphate + CDP-1,2-dihexadec-9-enoylglycerol ⇌ CMP + Phosphatidylglycerophosphate dihexadec-9-enoyl  (cytosol)

12. Phosphatidylglycerol synthase (n-C18:0), EC 2.7.8.5
   Glycerol-3-phosphate + CDP-1,2-dioctadecanoylglycerol ⇌ CMP + Phosphatidylglycerophosphate dioctadecanoyl  (cytosol)

13. Phosphatidylglycerol synthase (n-C18:1), EC 2.7.8.5
   Glycerol-3-phosphate + CDP-1,2-dioctadec-11-enoylglycerol ⇌ CMP + Phosphatidylglycerophosphate dioctadec-11-enoyl  (cytosol)

14. isoheptadecanoyl-CDPdiacylglycerol:sn-glycerol-3-phosphate 3-phosphatidyltransferase, EC 2.7.8.5
   Glycerol-3-phosphate + CDP-1,2-diisoheptadecanoylglycerol → CMP + Diisoheptadecanoylphosphatidylglycerophosphate  (cytosol)

15. anteisoheptadecanoyl-CDPdiacylglycerol:sn-glycerol-3-phosphate 3-phosphatidyltransferase, EC 2.7.8.5
   Glycerol-3-phosphate + CDP-1,2-dianteisoheptadecanoylglycerol → CMP + Dianteisoheptadecanoylphosphatidylglycerophosphate  (cytosol)

16. isotetradecanoyl-CDPdiacylglycerol:sn-glycerol-3-phosphate 3-phosphatidyltransferase, EC 2.7.8.5
   Glycerol-3-phosphate + CDP-1,2-diisotetradecanoylglycerol → CMP + Diisotetradecanoylphosphatidylglycerophosphate  (cytosol)

17. isopentadecanoyl-CDPdiacylglycerol:sn-glycerol-3-phosphate 3-phosphatidyltransferase, EC 2.7.8.5
   Glycerol-3-phosphate + CDP-1,2-diisopentadecanoylglycerol → CMP + Diisopentadecanoylphosphatidylglycerophosphate  (cytosol)

18. anteisopentadecanoyl-CDPdiacylglycerol:sn-glycerol-3-phosphate 3-phosphatidyltransferase, EC 2.7.8.5
   Glycerol-3-phosphate + CDP-1,2-dianteisopentadecanoylglycerol → CMP + Dianteisopentadecanoylphosphatidylglycerophosphate  (cytosol)

19. isohexadecanoyl-CDPdiacylglycerol:sn-glycerol-3-phosphate 3-phosphatidyltransferase, EC 2.7.8.5
   Glycerol-3-phosphate + CDP-1,2-diisohexadecanoylglycerol → CMP + Diisohexadecanoylphosphatidylglycerophosphate  (cytosol)

20. sn-Glycero-3-phospho-1-inositol glycerophosphohydrolase, EC 3.1.4.44, 3.1.4.46
   H2O + sn-glycero-3-Phospho-1-inositol → Glycerol-3-phosphate + L-Inositol  (cytosol)

21. Cystathionine L-homocysteine-lyase (deaminating), EC 4.4.1.8
   H2O + Cystathionine ⇌ NH3 + Pyruvate + Homocysteine  (cytosol)

22. rxn05938, EC 1.2.7.1
   CoA + Pyruvate + Oxidizedferredoxin → CO2 + Acetyl-CoA + H+ + Reducedferredoxin  (cytosol)

23. Acetyl-CoA:maltose O-acetyltransferase, EC 2.3.1.79
   Acetyl-CoA + Maltose → CoA + Acetyl-maltose  (cytosol)

24. Acetyl-CoA:chloramphenicol O3-acetyltransferase, EC 2.3.1.28
   Acetyl-CoA + Chloramphenicol → CoA + Chloramphenicol 3-acetate  (cytosol)

25. D-glucose O-acetyltransferase, EC 2.3.1.79
   Acetyl-CoA + D-Glucose → CoA + 6-Acetyl-D-glucose  (cytosol)

26. Spermidine acetyltransferase (N8), EC 2.3.1.57
   Acetyl-CoA + Spermidine → CoA + H+ + N8-Acetylspermidine  (cytosol)

27. Spermidine acetyltransferase (spermine), EC 2.3.1.57
   2 Acetyl-CoA + Spermine → 2 CoA + 2 H+ + N1,N12-Diacetylspermine  (cytosol)

28. Biomass_Bacteria
   54.613 H2O + 59.98 ATP + 0.001787 NAD + 4.5e-05 NADH + 0.000335 NADPH + 0.000112 NADP + 0.000168 CoA + 0.01128 NH3 + 0.000223 FAD + 0.000223 Pyridoxal phosphate + 0.000223 S-Adenosyl-L-methionine + 0.000279 Acetyl-CoA + 0.2557 L-Glutamate + 0.000223 Heme + 0.003008 Mn2+ + 0.5953 Glycine + 0.003008 Zn2+ + 0.4991 L-Alanine + 0.2091 GTP + 0.3334 L-Lysine + 0.2342 L-Aspartate + 0.000223 GSH + 0.00376 Sulfate + 0.2874 L-Arginine + 0.1298 CTP + 0.2557 L-Glutamine + 0.2097 L-Serine + 0.000223 TPP + 0.003008 Cu2+ + 0.1493 L-Methionine + 0.1401 UTP + 0.004512 Ca2+ + 0.05523 L-Tryptophan + 0.18 L-Phenylalanine + 0.134 L-Tyrosine + 3.1e-05 Malonyl-CoA + 9.8e-05 Succinyl-CoA + 0.08899 L-Cysteine + 0.000223 Tetrahydrofolate + 0.004512 Cl- + 0.4378 L-Leucine + 0.02481 dATP + 0.03327 Putrescine + 0.0921 L-Histidine + 0.000223 5-10-Methylenetetrahydrofolate + 0.2148 L-Proline + 0.2342 L-Asparagine + 0.003008 Co2+ + 0.4119 L-Valine + 0.2465 L-Threonine + 0.000223 10-Formyltetrahydrofolate + 0.000223 Chorismate + 0.000223 Riboflavin + 0.02561 dGTP + 0.007519 Mg + 0.006744 Spermidine + 0.2823 L-Isoleucine + 0.000223 5-Methyltetrahydrofolate + 0.02561 dCTP + 0.02481 TTP + 0.000223 Siroheme + 5.5e-05 Bactoprenyl diphosphate + 0.006767 Fe2+ + 0.006767 fe3 + 0.001345 two linked disacharide tripeptide murein units (uncrosslinked, middle of chain) + 0.000605 two disacharide linked murein units, tripeptide crosslinked tetrapeptide (A2pm->D-ala) (middle of chain) + 0.005381 two linked disacharide tetrapeptide murein units (uncrosslinked, middle of chain) + 0.005448 two disacharide linked murein units, tetrapeptide corsslinked tetrapeptide (A2pm->D-ala) (middle of chain) + 0.000673 three disacharide linked murein units (tetrapeptide crosslinked tetrapeptide (A2pm->D-ala) & tetrapeptide corsslinked tetrapeptide (A2pm->D-ala)) (middle of chain) → 59.81 ADP + 58.8062 Phosphate + 0.7498 PPi + 59.81 H+ + Biomass  (cytosol)

29. 2-oxobutanoate:ferredoxin 2-oxidoreductase (CoA-propionylating), EC 1.2.7.1, 1.2.7.2
   CoA + 2-Oxobutyrate + Oxidizedferredoxin ⇌ CO2 + H+ + Propionyl-CoA + Reducedferredoxin  (cytosol)

30. Phosphoenolpyruvate:protein-L-histidine N-pros-phosphotransferase, EC 2.7.3.9
   Pyruvate + H+ + Protein N-pros-phosphohistidine → Phosphoenolpyruvate + Protein histidine  (cytosol)

31. CTP:pyruvate O2-phosphotransferase, EC 2.7.1.40
   Phosphoenolpyruvate + CDP → Pyruvate + CTP  (cytosol)

32. PDH2, EC 1.2.7.1
   CoA + Pyruvate + FMN + H+ → CO2 + Acetyl-CoA + FMNH2  (cytosol)

33. TMDSf, EC 2.1.1.45
   5-10-Methylenetetrahydrofolate + dUMP + FMNH2 ⇌ FMN + Tetrahydrofolate + dTMP  (cytosol)

34. 5,6,7,8-Tetrahydrofolate:NAD+ oxidoreductase, EC 1.5.1.3
   NAD + Tetrahydrofolate → NADH + 3 H+ + Folate  (cytosol)

35. 5,6,7,8-Tetrahydrofolate:NADP+ oxidoreductase, EC 1.5.1.3
   NADP + Tetrahydrofolate → NADPH + 3 H+ + Folate  (cytosol)

36. rxn90004, EC 2.7.1.40
   Pyruvate + dCTP ⇌ Phosphoenolpyruvate + dCDP  (cytosol)

37. UTP:pyruvate O2-phosphotransferase, EC 2.7.1.40
   UDP + Phosphoenolpyruvate → Pyruvate + UTP  (cytosol)

38. rxn90005, EC 2.7.1.40
   Pyruvate + TTP ⇌ Phosphoenolpyruvate + dTDP  (cytosol)

39. ITP:pyruvate O2-phosphotransferase, EC 2.7.1.40
   Phosphoenolpyruvate + IDP → Pyruvate + ITP  (cytosol)

40. adentylate kinase (ITP), EC 2.7.4.3
   AMP + ITP ⇌ ADP + IDP  (cytosol)

41. CTP:N-acylneuraminate cytidylyltransferase, EC 2.7.7.43
   CTP + N-Acylneuraminate → PPi + CMP-N-acylneuraminate  (cytosol)

42. CDP-diacylglycerol synthetase (n-C12:0), EC 2.7.7.41
   CTP + 1,2-didodecanoyl-sn-glycerol 3-phosphate ⇌ PPi + CDP-1,2-didodecanoylglycerol  (cytosol)

43. Phosphatidylserine syntase (n-C12:0), EC 2.7.8.8
   L-Serine + CDP-1,2-didodecanoylglycerol → CMP + H+ + phosphatidylserine didodecanoyl  (cytosol)

44. Phosphatidylserine decarboxylase (n-C12:0), EC 4.1.1.65
   2 H+ + phosphatidylserine didodecanoyl ⇌ CO2 + phosphatidylethanolamine didodecanoyl  (cytosol)

45. CDP-diacylglycerol synthetase (n-C14:0), EC 2.7.7.41
   CTP + 1,2-ditetradecanoyl-sn-glycerol 3-phosphate ⇌ PPi + CDP-1,2-ditetradecanoylglycerol  (cytosol)

46. Phosphatidylserine syntase (n-C14:0), EC 2.7.8.8
   L-Serine + CDP-1,2-ditetradecanoylglycerol → CMP + H+ + phosphatidylserine ditetradecanoyl  (cytosol)

47. Phosphatidylserine decarboxylase (n-C14:0), EC 4.1.1.65
   2 H+ + phosphatidylserine ditetradecanoyl ⇌ CO2 + phosphatidylethanolamine ditetradecanoyl  (cytosol)

48. CDP-diacylglycerol synthetase (n-C14:1), EC 2.7.7.41
   CTP + 1,2-ditetradec-7-enoyl-sn-glycerol 3-phosphate ⇌ PPi + CDP-1,2-ditetradec-7-enoylglycerol  (cytosol)

49. Phosphatidylserine syntase (n-C14:1), EC 2.7.8.8
   L-Serine + CDP-1,2-ditetradec-7-enoylglycerol → CMP + H+ + phosphatidylserine ditetradec-7-enoyl  (cytosol)

50. Phosphatidylserine decarboxylase (n-C14:1), EC 4.1.1.65
   2 H+ + phosphatidylserine ditetradec-7-enoyl ⇌ CO2 + phosphatidylethanolamine ditetradec-7-enoyl  (cytosol)

51. CDP-diacylglycerol synthetase (n-C16:0), EC 2.7.7.41
   CTP + 1,2-dihexadecanoyl-sn-glycerol 3-phosphate ⇌ PPi + CDP-1,2-dihexadecanoylglycerol  (cytosol)

52. Phosphatidylserine syntase (n-C16:0), EC 2.7.8.8
   L-Serine + CDP-1,2-dihexadecanoylglycerol → CMP + H+ + phosphatidylserine dihexadecanoyl  (cytosol)

53. Phosphatidylserine decarboxylase (n-C16:0), EC 4.1.1.65
   2 H+ + phosphatidylserine dihexadecanoyl ⇌ CO2 + phosphatidylethanolamine dihexadecanoyl  (cytosol)

54. CDP-diacylglycerol synthetase (n-C16:1), EC 2.7.7.41
   CTP + 1,2-dihexadec-9-enoyl-sn-glycerol 3-phosphate ⇌ PPi + CDP-1,2-dihexadec-9-enoylglycerol  (cytosol)

55. Phosphatidylserine syntase (n-C16:1), EC 2.7.8.8
   L-Serine + CDP-1,2-dihexadec-9-enoylglycerol → CMP + H+ + phosphatidylserine dihexadec-9-enoyl  (cytosol)

56. Phosphatidylserine decarboxylase (n-C16:1), EC 4.1.1.65
   2 H+ + phosphatidylserine dihexadec-9-enoyl ⇌ CO2 + phosphatidylethanolamine dihexadec-9enoyl  (cytosol)

57. CDP-diacylglycerol synthetase (n-C18:0), EC 2.7.7.41
   CTP + 1,2-dioctadecanoyl-sn-glycerol 3-phosphate ⇌ PPi + CDP-1,2-dioctadecanoylglycerol  (cytosol)

58. Phosphatidylserine syntase (n-C18:0), EC 2.7.8.8
   L-Serine + CDP-1,2-dioctadecanoylglycerol → CMP + H+ + phosphatidylserine dioctadecanoyl  (cytosol)

59. Phosphatidylserine decarboxylase (n-C18:0), EC 4.1.1.65
   2 H+ + phosphatidylserine dioctadecanoyl ⇌ CO2 + phosphatidylethanolamine dioctadecanoyl  (cytosol)

60. CDP-diacylglycerol synthetase (n-C18:1), EC 2.7.7.41
   CTP + 1,2-dioctadec-11-enoyl-sn-glycerol 3-phosphate ⇌ PPi + CDP-1,2-dioctadec-11-enoylglycerol  (cytosol)

61. Phosphatidylserine syntase (n-C18:1), EC 2.7.8.8
   L-Serine + CDP-1,2-dioctadec-11-enoylglycerol → CMP + H+ + phosphatidylserine dioctadec-11-enoyl  (cytosol)

62. Phosphatidylserine decarboxylase (n-C18:1), EC 4.1.1.65
   2 H+ + phosphatidylserine dioctadec-11-enoyl ⇌ CO2 + phosphatidylethanolamine dioctadec-11-enoyl  (cytosol)

63. ribonucleoside-triphosphate reductase (CTP) (flavodoxin)
   CTP + flavodoxin (reduced) ⇌ H2O + dCTP + flavodoxin (oxidized)  (cytosol)

64. flavodoxin reductase (NADPH), EC 1.18.1.2
   NADPH + H+ + flavodoxin (oxidized) ⇌ NADP + flavodoxin (reduced)  (cytosol)

65. ribonucleoside-triphosphate reductase (ATP) (flavodoxin)
   ATP + flavodoxin (reduced) ⇌ H2O + dATP + flavodoxin (oxidized)  (cytosol)

66. rxn90003, EC 2.7.2.3
   H+ + dATP + 3-Phosphoglycerate ⇌ dADP + 1,3-Bisphospho-D-glycerate  (cytosol)

67. rxn90002, EC 2.7.2.3
   H+ + 3-Phosphoglycerate + dGTP ⇌ 1,3-Bisphospho-D-glycerate + dGDP  (cytosol)

68. mevalonate kinase (ctp), EC 2.7.1.36
   CTP + Mevalonic acid → CDP + 5-phosphomevalonate  (cytosol)

69. phosphopantothenate-cysteine ligase, EC 6.3.2.5
   CTP + L-Cysteine + 4-phosphopantothenate → Phosphate + H+ + CDP + (R)-4'-Phosphopantothenoyl-L-cysteine  (cytosol)

70. isoheptadecanoyl-phosphatidate cytidylyltransferase, EC 2.7.7.41
   CTP + 1,2-diisoheptadecanoyl-sn-glycerol 3-phosphate ⇌ PPi + CDP-1,2-diisoheptadecanoylglycerol  (cytosol)

71. isoheptadecanoyl-CDPdiacylglycerol-serine O-phosphatidyltransferase, EC 2.7.8.8
   L-Serine + CDP-1,2-diisoheptadecanoylglycerol → CMP + H+ + Diisoheptadecanoylphosphatidylserine  (cytosol)

72. anteisoheptadecanoyl-phosphatidate cytidylyltransferase, EC 2.7.7.41
   CTP + 1,2-dianteisoheptadecanoyl-sn-glycerol 3-phosphate ⇌ PPi + CDP-1,2-dianteisoheptadecanoylglycerol  (cytosol)

73. anteisoheptadecanoyl-CDPdiacylglycerol-serine O-phosphatidyltransferase, EC 2.7.8.8
   L-Serine + CDP-1,2-dianteisoheptadecanoylglycerol → CMP + H+ + Dianteisoheptadecanoylphosphatidylserine  (cytosol)

74. isotetradecanoyl-phosphatidate cytidylyltransferase, EC 2.7.7.41
   CTP + 1,2-diisotetradecanoyl-sn-glycerol 3-phosphate ⇌ PPi + CDP-1,2-diisotetradecanoylglycerol  (cytosol)

75. isotetradecanoyl-CDPdiacylglycerol-serine O-phosphatidyltransferase, EC 2.7.8.8
   L-Serine + CDP-1,2-diisotetradecanoylglycerol → CMP + H+ + Diisotetradecanoylphosphatidylserine  (cytosol)

76. isopentadecanoyl-phosphatidate cytidylyltransferase, EC 2.7.7.41
   CTP + 1,2-diisopentadecanoyl-sn-glycerol 3-phosphate ⇌ PPi + CDP-1,2-diisopentadecanoylglycerol  (cytosol)

77. isopentadecanoyl-CDPdiacylglycerol-serine O-phosphatidyltransferase, EC 2.7.8.8
   L-Serine + CDP-1,2-diisopentadecanoylglycerol → CMP + H+ + Diisopentadecanoylphosphatidylserine  (cytosol)

78. anteisopentadecanoyl-phosphatidate cytidylyltransferase, EC 2.7.7.41
   CTP + 1,2-dianteisopentadecanoyl-sn-glycerol 3-phosphate ⇌ PPi + CDP-1,2-dianteisopentadecanoylglycerol  (cytosol)

79. anteisopentadecanoyl-CDPdiacylglycerol-serine O-phosphatidyltransferase, EC 2.7.8.8
   L-Serine + CDP-1,2-dianteisopentadecanoylglycerol → CMP + H+ + Dianteisopentadecanoylphosphatidylserine  (cytosol)

80. isohexadecanoyl-phosphatidate cytidylyltransferase, EC 2.7.7.41
   CTP + 1,2-diisohexadecanoyl-sn-glycerol 3-phosphate ⇌ PPi + CDP-1,2-diisohexadecanoylglycerol  (cytosol)

81. isohexadecanoyl-CDPdiacylglycerol-serine O-phosphatidyltransferase, EC 2.7.8.8
   L-Serine + CDP-1,2-diisohexadecanoylglycerol → CMP + H+ + Diisohexadecanoylphosphatidylserine  (cytosol)

82. S-(5-deoxy-D-ribos-5-yl)-L-homocysteine homocysteine-lyase, EC 4.4.1.21
   H2O + S-Ribosylhomocysteine → D-Ribose + Homocysteine  (cytosol)

83. N-D-ribosylpurine ribohydrolase, EC 3.2.2.1
   H2O + Nebularine ⇌ D-Ribose + Purine  (cytosol)

84. Purine nucleoside:orthophosphate ribosyltransferase, EC 2.4.2.1
   Phosphate + H+ + Nebularine ⇌ Purine + Ribose 1-phosphate  (cytosol)

85. Lactose 6-phosphate galactohydrolase, EC 3.2.1.23
   H2O + Lactose-6-phosphate → Phosphate + H+ + LACT  (cytosol)

86. Lactose galactohydrolase, EC 3.2.1.108, 3.2.1.23
   H2O + LACT → D-Glucose + Galactose  (cytosol)

87. beta-glucosidase (methyl-alpha-D-glucoside), EC 3.2.1.21
   H2O + alpha-Methyl-D-glucoside ⇌ D-Glucose + Methanol  (cytosol)

88. beta-glucosidase, EC 3.2.1.21
   H2O + beta-Methylglucoside ⇌ D-Glucose + Methanol  (cytosol)

89. Protein-L-glutamate-O4-methyl-ester acylhydrolase, EC 3.1.1.61
   H2O + Protein glutamate methyl ester ⇌ H+ + Methanol + Protein glutamate  (cytosol)

90. S-Adenosyl-L-methionine:protein-L-glutamate O-methyltransferase, EC 2.1.1.80
   S-Adenosyl-L-methionine + Protein glutamate → S-Adenosyl-homocysteine + Protein glutamate methyl ester  (cytosol)

91. uroporphyrinogen methyltransferase, EC 2.1.1.107
   2 S-Adenosyl-L-methionine + UroporphyrinogenIII ⇌ 2 S-Adenosyl-homocysteine + 4 H+ + Sirohydrochlorin  (cytosol)

92. sirohydrochlorin ferrochelatase
   Fe2+ + Sirohydrochlorin ⇌ 2 H+ + Siroheme  (cytosol)

93. Pyrimidine-5'-nucleotide phosphoribo(deoxyribo)hydrolase, EC 3.2.2.10
   H2O + Pyrimidine 5'-nucleotide → 3 H+ + ribose-5-phosphate + Pyrimidine  (cytosol)

94. D-Sedoheptulose-7-phosphate:thiamin diphosphate, EC 2.2.1.1
   TPP + Sedoheptulose7-phosphate ⇌ ribose-5-phosphate + 2-(1,2-Dihydroxyethyl)-TPP  (cytosol)

95. D-xylulose-5-phosphate:thiamin diphosphate, EC 2.2.1.1, 2.2.1.3
   TPP + D-Xylulose5-phosphate ⇌ Glyceraldehyde3-phosphate + 2-(1,2-Dihydroxyethyl)-TPP  (cytosol)

96. N-D-Ribosylpyrimidine ribohydrolase, EC 3.2.2.8
   H2O + N-D-Ribosylpyrimidine → H+ + D-Ribose + Pyrimidine  (cytosol)

97. O-Succinyl-L-homoserine succinate-lyase (adding cysteine), EC 2.5.1.48, 4.2.99.9
   Succinate + Cystathionine ⇌ L-Cysteine + O-Succinyl-L-homoserine  (cytosol)

98. thiazole phosphate synthesis (xylulose 5-phosphate), yeast-specific
   Glycine + H+ + L-Cysteine + D-Xylulose5-phosphate + O-Acetyl-L-homoserine → 3 H2O + CO2 + NH3 + Pyruvate + Acetate + GABA + 4-Methyl-5--2-phosphoethyl-thiazole  (cytosol)

99. O-Acetylhomoserine succinate-lyase (adding cysteine), EC 2.5.1.48
   Selenocysteine + O-Acetylhomoserine ⇌ Acetate + H+ + Selenocystathionine  (cytosol)

100. Selenocystathionine Lysteine-lyase (deaminating), EC 4.4.1.1
   H2O + Selenocystathionine ⇌ NH3 + 2-Oxobutyrate + Selenocysteine  (cytosol)

101. 2-Acyl-sn-glycero-3-phosphocholine acylhydrolase, EC 3.1.1.5
   H2O + 3-Lysolecithin → Carboxylic acid + H+ + Glycerophosphocholine  (cytosol)

102. D-O-Phosphoserine phosphohydrolase, EC 3.1.3.3
   H2O + D-O-Phosphoserine → Phosphate + H+ + D-Serine  (cytosol)

103. 2-Propyn-1-al:NAD+ oxidoreductase, EC 1.2.1.3
   H2O + NAD + 2-Propyn-1-al → NADH + 2 H+ + Propynoate  (cytosol)

104. dTDPglucose 4-epimerase, EC 5.1.3.2
   dTDPglucose ⇌ dTDP-galactose  (cytosol)

105. 3'-Ribonucleotide phosphohydrolase, EC 3.1.3.6
   H2O + 3'-Ribonucleotide → Phosphate + H+ + Ribonucleoside  (cytosol)

106. Nucleoside-2',3'-cyclic-phosphate 3'-nucleotidohydrolase, EC 3.1.4.16
   H2O + 2',3'-Cyclic nucleotide → Nucleoside 3'-phosphate  (cytosol)

107. Galactosylglycerol galactohydrolase, EC 3.2.1.23
   H2O + Galactosylglycerol → Glycerol + Galactose  (cytosol)

108. N-Acetylmuramoyl-Ala amidohydrolase, EC 3.5.1.28
   H2O + N-Acetylmuramoyl-Ala ⇌ L-Alanine + N-Acetyl-D-muramoate  (cytosol)

109. N-Acetylmuramoyl-Ala amidohydrolase, EC 3.5.1.28
   H2O + N-Acetylmuramoyl-Ala ⇌ L-Alanine + N-Acetylmuramate  (cytosol)

110. O-Succinylbenzoyl-CoA 1,4-dihydroxy-2-naphthoate-lyase, EC 4.1.3.36
   Succinylbenzoyl-CoA → CoA + 1-4-Dihydroxy-2-naphthoate  (cytosol)

111. 3-Phospho-D-erythronate hydro-lyase, EC 4.2.1.11
   3-Phospho-D-erythronate ⇌ H2O + Phosphoenol-4-deoxy-3-tetrulosonate  (cytosol)

112. (S)-4-Amino-5-oxopentanoate:NADP+ 5-oxidoreductase, EC 1.2.1.41
   NADP + Phosphate + L-Glutamate1-semialdehyde ⇌ NADPH + L-Glutamyl 1-phosphate  (cytosol)

113. Androstan-3alpha,17beta-diol:NAD+ oxidoreductase, EC 1.1.1.53
   NADH + H+ + Androstanolone → NAD + Androstan-3alpha,17beta-diol  (cytosol)

114. Glycodeoxycholate amidohydrolase, EC 3.5.1.24
   H2O + Glycodeoxycholate ⇌ Glycine + Deoxycholate  (cytosol)

115. Taurodeoxycholate amidohydrolase, EC 3.5.1.24
   H2O + Taurodeoxycholate ⇌ Taurine + Deoxycholate  (cytosol)

116. 1-(1-Alkenyl)-sn-glycero-3-phosphocholine acylhydrolase, EC 3.1.1.5
   H2O + 1-Alkenylglycerophosphocholine → H+ + Glycerophosphocholine + Alkenate  (cytosol)

117. 3alpha,7alpha-Dihydroxy-5beta-cholestan-26-al:NAD+ oxidoreductase, EC 1.2.1.3
   H2O + NAD + 3alpha,7alpha-Dihydroxy-5beta-cholestan-26-al → NADH + 2 H+ + 3alpha,7alpha-Dihydroxy-5beta-cholestanate  (cytosol)

118. ATP:L-methione S-adenosyltransferase, EC 2.5.1.6
   H2O + ATP + Selenomethionine ⇌ Phosphate + PPi + Se-Adenosylselenomethionine  (cytosol)

119. dTDP-6-deoxy-L-mannose:NADP+ 4-oxidoreductase, EC 1.1.1.133
   NADPH + H+ + GDP-4-oxo-L-rhamnose → NADP + GDP-L-rhamnose  (cytosol)

120. Bilirubin beta-diglucuronide glucuronosohydrolase, EC 3.2.1.31
   2 H2O + 4 H+ + Bilirubin-bisglucuronoside → 2 Glucuronate + D-Urobilinogen  (cytosol)

121. Bilirubin beta-diglucuronide glucuronosohydrolase, EC 1.-.-.-, 3.2.1.31
   2 H2O + 6 H+ + Bilirubin-bisglucuronoside + Donor ⇌ 2 Glucuronate + D-Urobilinogen + Oxidized donor  (cytosol)

122. Gal-beta1->3GalNAc-beta1->4Gal-beta1->4Glc-beta1->1'Cer, EC 3.2.1.23
   H2O + GA1 → Galactose + GA2  (cytosol)

123. ADPglucose:sn-glycerol-3-phosphate 2-beta-D-glucosyltransferase, EC 1.2.1.3
   H2O + 3-Chloroallyl aldehyde → 3 H+ + cis-3-Chloroacrylic acid  (cytosol)

124. 2-Hydroxy-5-methyl-cis,cis-muconic semialdehyde formylhydrolase, EC 3.7.1.9
   H2O + 2-Hydroxy-5-methyl-cis,cis-muconic semialdehyde → Formate + H+ + 2-Oxohex-trans-4-enoate  (cytosol)

125. Formyl-L-methionyl peptide amidohydrolase, EC 3.5.1.88
   H2O + Formyl-L-methionyl peptide ⇌ Formate + H+ + Methionyl peptide  (cytosol)

126. trans-hexaprenyltranstransferase, EC 2.5.1.30
   Isopentenyldiphosphate + all-trans-Hexaprenyl diphosphate → PPi + all-trans-Heptaprenyl diphosphate  (cytosol)

127. rxn12008, EC 2.5.1.-
   Isopentenyldiphosphate + all-trans-Heptaprenyl diphosphate → PPi + Farnesylfarnesylgeraniol  (cytosol)

128. (E)-octaprenyl-diphosphate:isopentenyl-diphosphate, EC 2.5.1.11
   Isopentenyldiphosphate + Farnesylfarnesylgeraniol → PPi + Solanesyl diphosphate  (cytosol)

129. (E)-nonaprenyl-diphosphate:isopentenyl-diphosphatenonaprenyltranstransferase, EC 2.5.1.-
   Isopentenyldiphosphate + Solanesyl diphosphate → PPi + all trans Decaprenyl diphosphate  (cytosol)

130. di-trans,poly-cis-decaprenyl-diphosphate:isopentenyl-diphosphate, EC 2.5.1.31
   Isopentenyldiphosphate + all trans Decaprenyl diphosphate → PPi + Bactoprenyl diphosphate  (cytosol)

131. murein polymerizing transglycosylase 2 (three linked units)
   Undecaprenyl-diphospho-N-acetylmuramoyl--N-acetylglucosamine-L-ala-D-glu-meso-2-6-diaminopimeloyl-D-ala-D-ala + two linked disacharide pentapeptide murein units (uncrosslinked, middle of chain) ⇌ Bactoprenyl diphosphate + three linked disacharide pentapeptide murein units (uncrosslinked, middle of chain)  (cytosol)

132. murein crosslinking transpeptidase 1A:(A2pm->D-ala) (periplasm)
   three linked disacharide pentapeptide murein units (uncrosslinked, middle of chain) ⇌ 2 D-Alanine + three disacharide linked murein units (pentapeptide crosslinked tetrapeptide (A2pm->D-ala) tetrapeptide corsslinked tetrapeptide (A2pm->D-ala)) (middle of chain)  (cytosol)

133. murein D,D-carboxypeptidase (murein5px4p) (periplasm), EC 3.4.16.4
   H2O + two disacharide linked murein units, pentapeptide crosslinked tetrapeptide (A2pm->D-ala) (middle of chain) ⇌ D-Alanine + two disacharide linked murein units, tetrapeptide corsslinked tetrapeptide (A2pm->D-ala) (middle of chain)  (cytosol)

134. murein D,D-carboxypeptidase (murein5px4px4p) (periplasm), EC 3.4.16.4
   H2O + three disacharide linked murein units (pentapeptide crosslinked tetrapeptide (A2pm->D-ala) tetrapeptide corsslinked tetrapeptide (A2pm->D-ala)) (middle of chain) ⇌ D-Alanine + three disacharide linked murein units (tetrapeptide crosslinked tetrapeptide (A2pm->D-ala) & tetrapeptide corsslinked tetrapeptide (A2pm->D-ala)) (middle of chain)  (cytosol)

135. murein D,D-carboxypeptidase (murein5p5p) (periplasm), EC 3.4.16.4
   H2O + two linked disacharide pentapeptide murein units (uncrosslinked, middle of chain) ⇌ D-Alanine + two linked disacharide pentapeptide and tetrapeptide murein units (uncrosslinked, middle of chain)  (cytosol)

136. murein D,D-carboxypeptidase (murein5p4p) (periplasm), EC 3.4.16.4
   H2O + two linked disacharide pentapeptide and tetrapeptide murein units (uncrosslinked, middle of chain) ⇌ D-Alanine + two linked disacharide tetrapeptide murein units (uncrosslinked, middle of chain)  (cytosol)

137. murein D,D-carboxypeptidase (murein5p3p) (periplasm), EC 3.4.16.4
   H2O + two linked disacharide pentapeptide and tripeptide murein units (uncrosslinked, middle of chain) ⇌ D-Alanine + two linked disacharide tetrapeptide and tripeptide murein units (uncrosslinked, middle of chain)  (cytosol)

138. murein L,D-carboxypeptidase (murein4p3p) (periplasm), EC 3.4.17.13
   H2O + two linked disacharide tetrapeptide and tripeptide murein units (uncrosslinked, middle of chain) ⇌ D-Alanine + two linked disacharide tripeptide murein units (uncrosslinked, middle of chain)  (cytosol)

139. murein D,D-endopeptidase (murein5px4p) (periplasm)
   H2O + two disacharide linked murein units, pentapeptide crosslinked tetrapeptide (A2pm->D-ala) (middle of chain) ⇌ two linked disacharide pentapeptide and tetrapeptide murein units (uncrosslinked, middle of chain)  (cytosol)

140. FACOAL140(ISO), EC 6.2.1.3
   ATP + CoA + H+ + fa1 → PPi + AMP + fa1coa  (cytosol)

141. FACOAL150(anteiso), EC 6.2.1.3
   ATP + CoA + H+ + fa4 → PPi + AMP + fa4coa  (cytosol)

142. FACOAL150(ISO), EC 6.2.1.3
   ATP + CoA + H+ + fa3 → PPi + AMP + fa3coa  (cytosol)

143. FACOAL160(ISO), EC 6.2.1.3
   ATP + CoA + H+ + fa6 → PPi + AMP + fa6coa  (cytosol)

144. FACOAL170(anteiso), EC 6.2.1.3
   ATP + CoA + H+ + fa12 → PPi + AMP + fa12coa  (cytosol)

145. FACOAL170(ISO), EC 6.2.1.3
   ATP + CoA + H+ + fa11 → PPi + AMP + fa11coa  (cytosol)

146. Chloride:hydrogen-peroxide oxidoreductase, EC 1.11.1.10
   H2O2 + 2 Cl- + 2 RH ⇌ 2 H2O + 2 RCl  (cytosol)

147. chloride:hydrogen-peroxide oxidoreductase, EC 1.11.1.10
   H2O2 + Cl- + RH ⇌ 2 H2O + RCl  (cytosol)

148. rxn05778, EC 1.4.1.1, 1.4.1.2, 1.4.1.3, 1.4.1.4, 1.4.1.5, 1.4.1.7, 1.4.1.8, 1.4.1.9, 1.4.1.10, 1.4.1.12, 1.4.1.15, 1.4.1.19, 1.4.1.20
   NADH + NH3 + 2-Oxo acid → H2O + NAD + alpha-Amino acid  (cytosol)

149. rxn05779, EC 1.4.1.1, 1.4.1.2, 1.4.1.3, 1.4.1.4, 1.4.1.5, 1.4.1.7, 1.4.1.8, 1.4.1.9, 1.4.1.10, 1.4.1.12, 1.4.1.15, 1.4.1.19, 1.4.1.20
   NADPH + NH3 + 2-Oxo acid → H2O + NADP + alpha-Amino acid  (cytosol)

150. Aldehyde:NAD+ oxidoreductase, EC 1.2.1.3
   H2O + NAD + RCHO → NADH + Carboxylic acid + 2 H+  (cytosol)

151. 2-Lysophosphatidylcholine acylhydrolase, EC 3.1.1.5
   2 H2O + Lecithin → 2 Carboxylic acid + 2 H+ + Glycerophosphocholine  (cytosol)

152. triacylglycerol acylhydrolase, EC 3.1.1.3, 3.1.1.34, 3.1.1.79
   H2O + Triglyceride → Carboxylic acid + H+ + 1,2-Diacyl-sn-glycerol  (cytosol)

153. 1,2-Diacyl-sn-glycerol acylhydrolase, EC 3.1.1.3
   H2O + 1,2-Diacyl-sn-glycerol → Carboxylic acid + H+ + 2-Glyceride  (cytosol)

154. rxn06285, EC 2.1.1.72
   S-Adenosyl-L-methionine + DNA adenine → S-Adenosyl-homocysteine + H+ + DNA 6-methylaminopurine  (cytosol)

155. tRNA-uridine uracilmutase, EC 5.4.99.12
   tRNA uridine → tRNA pseudouridine  (cytosol)

156. 5,10-Methylenetetrahydrofolate:tRNA-UpsiC, EC 2.1.1.74
   5-10-Methylenetetrahydrofolate + FADH2 + tRNA UpsiC → FAD + Tetrahydrofolate + tRNA TpsiC  (cytosol)

157. tRNA-guanine:queuine tRNA-ribosyltransferase, EC 2.4.2.29
   Base Q + tRNA guanine → H+ + Guanine + tRNA queuine  (cytosol)

158. UDPglucose:poly(glycerol-phosphate) alpha-D-glucosyltransferase, EC 2.4.1.52
   UDP-glucose + (Glycerophosphate)n ⇌ UDP + alpha-D-Glucosylpoly(glycerol phosphate)  (cytosol)

159. S-(2-Hydroxyacyl)glutathione hydrolase, EC 3.1.2.6
   H2O + S-(2-Hydroxyacyl)glutathione → GSH + 2-Hydroxy carboxylate  (cytosol)

160. arsenate reductase, EC 1.20.4.1
   2 GSH + 2 H+ + Arsenate ⇌ H2O + Oxidized glutathione + Arsenite  (cytosol)

161. Aminoacyl-tRNA aminoacylhydrolase, EC 3.1.1.29
   H2O + N-Substituted aminoacyl-tRNA → H+ + tRNA + N-Substituted amino acid  (cytosol)

162. 2'-Deoxyribonucleoside diphosphate:oxidized-thioredoxin, EC 1.17.4.1
   trdrd + Ribonucleoside diphosphate → H2O + 2'-Deoxyribonucleoside diphosphate + trdox  (cytosol)

163. 2'-Deoxyribonucleoside triphosphate:oxydized-thioredoxin, EC 1.17.4.2
   Ribonucleoside triphosphate + trdrd → H2O + 2'-Deoxyribonucleoside triphosphate + trdox  (cytosol)

164. UDP-N-acetyl-D-glucosamine:N-acetyl-D-glucosaminyl diphosphodolichol, EC 2.4.1.141
   UDP-N-acetylglucosamine + N-Acetyl-D-glucosaminyldiphosphodolichol ⇌ UDP + Chitobiosyldiphosphodolichol  (cytosol)

165. D-Galactosyl-N-acetyl-D-galactosaminyl-(N-acetylneuraminyl)-D-, EC 3.2.1.23
   H2O + GM1 → Galactose + GM2  (cytosol)

166. Formate acetyltransferase-glycine, EC 1.97.1.4
   S-Adenosyl-L-methionine + Dihydroflavodoxin + [Formate C-acetyltransferase]-glycine ⇌ L-Methionine + 5'-Deoxyadenosine + Flavodoxin semiquinone + [Formate C-acetyltransferase]-glycin-2-yl radical  (cytosol)